Organism: Candidatus Micropelagius thuwalensis. Proteins placed by automatic annotation (unreviewed entries).

Sub-pathway: chorismate from D-erythrose 4-phosphate and phosphoenolpyruvate
Step 2 of 7: 3-dehydroquinate synthase (EC 4.2.3.4). Genes: aroB (RS24_02000, U2W8N5)
  7-phospho-2-dehydro-3-deoxy-D-arabino-heptonate = 3-dehydroquinate + phosphate [RHEA:21968]
Step 3 of 7: 3-dehydroquinate dehydratase (EC 4.2.1.10). Genes: panB (RS24_00518, U2WDD1)
  3-dehydroquinate = 3-dehydroshikimate + H2O [RHEA:21096]
Step 4 of 7: shikimate dehydrogenase (NADP(+)) (EC 1.1.1.25). Genes: aroE (RS24_01646, U2WSV7)
  shikimate + NADP(+) = 3-dehydroshikimate + NADPH + H(+) [RHEA:17737]
Step 5 of 7: shikimate kinase (EC 2.7.1.71). Genes: aroK (RS24_01999, U2WQY0)
  shikimate + ATP = 3-phosphoshikimate + ADP + H(+) [RHEA:13121]
Step 6 of 7: 3-phosphoshikimate 1-carboxyvinyltransferase (EC 2.5.1.19). Genes: murA (RS24_01769, U2XVF7)
  3-phosphoshikimate + phosphoenolpyruvate = 5-O-(1-carboxyvinyl)-3-phosphoshikimate + phosphate [RHEA:21256]
Step 7 of 7: chorismate synthase (EC 4.2.3.5). Genes: wcaJ (RS24_00754, U2WE54)
  5-O-(1-carboxyvinyl)-3-phosphoshikimate = chorismate + phosphate [RHEA:21020]

Pathway: chorismate biosynthesis (metabolic intermediate biosynthesis) in Candidatus Micropelagius thuwalensis.
